Pathway: Novobiocin biosynthesis - Nocardiopsis eucommiae
KEGG pathway nec00401
Organism: Nocardiopsis eucommiae (Prokaryotes > Bacteria > Actinomycetota > Nocardiopsis)
The steps and any description are KEGG's general ones. This genome's genes are matched to them by orthology.
Class: Metabolism > Biosynthesis of other secondary metabolites

Reactions
L-Tyrosine <=> 3-(4-Hydroxyphenyl)pyruvate. L-Tyrosine + 2-Oxoglutarate <=> 3-(4-Hydroxyphenyl)pyruvate + L-Glutamate (R00734, EC 2.6.1.1, 2.6.1.57, 2.6.1.9). Catalysed by aspartate aminotransferase: KGD82_20090; histidinol-phosphate aminotransferase: KGD82_18295; aromatic-amino-acid transaminase: KGD82_12080.
